Organism: Dictyostelium discoideum. Proteins placed by automatic annotation (unreviewed entries).

Other members. Genes: DDB_G0292666 (Q54CW0)

Pathway: isopentenyl diphosphate biosynthesis via mevalonate pathway (isoprenoid biosynthesis) in Dictyostelium discoideum.
